A KEGG organism pathway
Organism: Flavobacterium ammonificans (Prokaryotes > Bacteria > Bacteroidota > Flavobacterium)
Projected from a reference pathway through KEGG orthologs, so not all of it need apply to this organism.

## Reactions
- Glutathione => Glutathione disulfide. Hydrogen peroxide + 2 Glutathione <=> Glutathione disulfide + 2 H2O (R00274, EC 1.11.1.9). Catalysed by glutathione peroxidase: bsaA (SHINM13_16200).
- Glutathione => Cys-Gly + L-Glutamate. Glutathione + H2O <=> Cys-Gly + L-Glutamate (R00494, EC 3.4.19.13). Catalysed by gamma-glutamyltranspeptidase / glutathione hydrolase: ggt (SHINM13_18400).
- Cys-Gly => Glycine + L-Cysteine. Cys-Gly + H2O <=> L-Cysteine + Glycine (R00899, EC 3.4.13.-). Catalysed by dipeptidase D: pepD (SHINM13_20130).
- Glutathione + L-Amino acid => (5-L-Glutamyl)-L-amino acid + Cys-Gly. Glutathione + L-Amino acid <=> Cys-Gly + (5-L-Glutamyl)-L-amino acid (R01262, EC 2.3.2.2). Catalysed by gamma-glutamyltranspeptidase / glutathione hydrolase: ggt.
- R-S-Glutathione => R-S-Cysteinylglycine + L-Glutamate. R-S-Glutathione + H2O <=> R-S-Cysteinylglycine + L-Glutamate (R03916, EC 2.3.2.2). Catalysed by gamma-glutamyltranspeptidase / glutathione hydrolase: ggt.
- R-S-Cysteinylglycine => S-Substituted L-cysteine + Glycine. R-S-Cysteinylglycine + H2O <=> S-Substituted L-cysteine + Glycine (R04951, EC 3.4.13.-). Catalysed by dipeptidase D: pepD.
- NADP+ => NADPH. Isocitrate + NADP+ <=> 2-Oxoglutarate + CO2 + NADPH + H+ (R00267, EC 1.1.1.42). Catalysed by isocitrate dehydrogenase: leuB_1 (SHINM13_01070), SHINM13_12960.

## Compounds on the reference map, across all species
NADPH; NADP+; Acetyl-CoA; L-Glutamate; Glycine; Glutathione; Ascorbate; L-Ornithine; L-Cysteine; Glutathione disulfide; Putrescine; L-Amino acid; Spermidine; gamma-L-Glutamyl-L-cysteine; Spermine; RX; Cys-Gly; Cadaverine; 5-Oxoproline; Trypanothione; R-S-Glutathione; Trypanothione disulfide; Bis-gamma-glutamylcystine; (5-L-Glutamyl)-L-amino acid; Dehydroascorbate; S-Substituted L-cysteine; S-Substituted N-acetyl-L-cysteine; R-S-Cysteinylglycine; Glutathionylspermidine; Glutathionylspermine; Bis(glutathionyl)spermine; Bis(glutathionyl)spermine disulfide; Aminopropylcadaverine; Glutathionylaminopropylcadaverine; Homotrypanothione; Homotrypanothione disulfide; Tryparedoxin; Tryparedoxin disulfide

This pathway is Glutathione metabolism - Flavobacterium ammonificans.
KEGG pathway fao00480
Class: Metabolism > Metabolism of other amino acids

## Related pathways
- Arginine biosynthesis; Alanine, aspartate and glutamate metabolism; Cysteine and methionine metabolism; Taurine and hypotaurine metabolism; Cyanoamino acid metabolism
